Pfuscoglaucum (Penicillium-GEMs): L-tyrosine degradation I
Organism: Penicillium fuscoglaucum
3 reactions and 3 genes.
The model file names no subsystems; reactions are grouped by the subsystem or pathway that their identifiers have in BiGG, VMH, KEGG or MetaCyc, so a group may be only a fragment of its pathway.

1. no name ENZRXN-12569
   oxygen + homogentisate -> 4-maleyl-acetoacetate + H+  (CCO-CYTOSOL)
   Genes: PfusFM041S015-1g03400

2. no name ENZRXN-12574
   4-maleyl-acetoacetate -> 4-fumaryl-acetoacetate  (CCO-CYTOSOL)
   Genes: PfusFM041S015-1g03398

3. no name ENZRXN-12576
   4-fumaryl-acetoacetate + H2O -> acetoacetate + H+ + fumarate  (CCO-CYTOSOL)
   Genes: PfusFM041S015-1g03399

Genes: PfusFM041S015-1g03400, PfusFM041S015-1g03398, PfusFM041S015-1g03399